Organism: Oceanobacillus arenosus. Proteins placed by automatic annotation (unreviewed entries).

Member: beta-ketoacyl-[acyl-carrier-protein] synthase III (EC 2.3.1.180); branched-chain beta-ketoacyl-[acyl-carrier-protein] synthase (EC 2.3.1.300). Genes: fabH (CWR48_11805, A0A3D8PRC8)
  malonyl-[ACP] + acetyl-CoA + H(+) = 3-oxobutanoyl-[ACP] + CO2 + CoA [RHEA:12080]
  2-methylpropanoyl-CoA + malonyl-[ACP] + H(+) = 4-methyl-3-oxopentanoyl-[ACP] + CO2 + CoA [RHEA:42268]
  butanoyl-CoA + malonyl-[ACP] + H(+) = 3-oxohexanoyl-[ACP] + CO2 + CoA [RHEA:42248]
  hexanoyl-CoA + malonyl-[ACP] + H(+) = 3-oxooctanoyl-[ACP] + CO2 + CoA [RHEA:42256]
  3-methylbutanoyl-CoA + malonyl-[ACP] + H(+) = 5-methyl-3-oxohexanoyl-[ACP] + CO2 + CoA [RHEA:42272]
  propanoyl-CoA + malonyl-[ACP] + H(+) = 3-oxopentanoyl-[ACP] + CO2 + CoA [RHEA:42244]
  (2S)-2-methylbutanoyl-CoA + malonyl-[ACP] + H(+) = (4S)-4-methyl-3-oxohexanoyl-[ACP] + CO2 + CoA [RHEA:42276]
  heptanoyl-CoA + malonyl-[ACP] + H(+) = 3-oxononanoyl-[ACP] + CO2 + CoA [RHEA:42260]
  pentanoyl-CoA + malonyl-[ACP] + H(+) = 3-oxoheptanoyl-[ACP] + CO2 + CoA [RHEA:42252]
Member: 3-oxoacyl-[acyl-carrier-protein] reductase (EC 1.1.1.100). Genes: CWR48_06940 (A0A3D8PTY2)
  a (3R)-hydroxyacyl-[ACP] + NADP(+) = a 3-oxoacyl-[ACP] + NADPH + H(+) [RHEA:17397]
Member: beta-ketoacyl-[acyl-carrier-protein] synthase I (EC 2.3.1.41); beta-ketoacyl-[acyl-carrier-protein] synthase II (EC 2.3.1.179). Genes: fabF (CWR48_11810, A0A3D8PQ82), fabF (CWR48_05210, A0A3D8PVK1), fabF (CWR48_05220, A0A3D8PVQ7)
  a fatty acyl-[ACP] + malonyl-[ACP] + H(+) = a 3-oxoacyl-[ACP] + holo-[ACP] + CO2 [RHEA:22836]
  (9Z)-hexadecenoyl-[ACP] + malonyl-[ACP] + H(+) = 3-oxo-(11Z)-octadecenoyl-[ACP] + holo-[ACP] + CO2 [RHEA:55040]
Other members. Genes: accB (CWR48_08900, A0A3D8PUC3), acpP (CWR48_06945, A0A3D8PX37)

Pathway: fatty acid biosynthesis (lipid metabolism) in Oceanobacillus arenosus.
